A KEGG organism pathway
Organism: Methanosarcina mangrovi (Prokaryotes > Archaea > Methanobacteriota > Methanosarcina)
The steps and any description are KEGG's general ones. This genome's genes are matched to them by orthology.
Only part of this genome's gene assignments is listed here.

## Reactions
- D-Glucose 1-phosphate => dTDP-glucose. dTTP + D-Glucose 1-phosphate <=> Diphosphate + dTDP-glucose (R02328, EC 2.7.7.24). Catalysed by UDP-N-acetylglucosamine diphosphorylase / glucose-1-phosphate thymidylyltransferase / UDP-N-acetylgalactosamine diphosphorylase / glucosamine-1-phosphate N-acetyltransferase / galactosamine-1-phosphate N-acetyltransferase: glmU (ACSAZL_04885).
- dTDP-glucose => dTDP-4-oxo-6-deoxy-D-glucose. dTDP-glucose <=> dTDP-4-oxo-6-deoxy-D-glucose + H2O (R06513, EC 4.2.1.46). Catalysed by dTDP-glucose 4,6-dehydratase: rfbB (ACSAZL_02810).
- GDP-mannose => GDP-4-dehydro-6-deoxy-D-mannose. GDP-mannose <=> GDP-4-dehydro-6-deoxy-D-mannose + H2O (R00888, EC 4.2.1.47). Catalysed by GDPmannose 4,6-dehydratase: gmd (ACSAZL_14935), gmd (ACSAZL_14940).
- N-Acetyl-alpha-D-glucosamine 1-phosphate => UDP-N-acetyl-alpha-D-glucosamine. UTP + N-Acetyl-alpha-D-glucosamine 1-phosphate <=> Diphosphate + UDP-N-acetyl-alpha-D-glucosamine (R00416, EC 2.7.7.23). Catalysed by UDP-N-acetylglucosamine diphosphorylase / glucose-1-phosphate thymidylyltransferase / UDP-N-acetylgalactosamine diphosphorylase / glucosamine-1-phosphate N-acetyltransferase / galactosamine-1-phosphate N-acetyltransferase: glmU.

The pathway described above: O-Antigen nucleotide sugar biosynthesis - Methanosarcina mangrovi
KEGG pathway mmaj00541
Class: Metabolism > Glycan biosynthesis and metabolism
